Sphingolipid metabolism - Mesorhizobium loti NZP2037
KEGG pathway mln00600
Organism: Mesorhizobium loti NZP2037 (Prokaryotes > Bacteria > Alphaproteobacteria > Mesorhizobium)
Genes are placed on KEGG's reference pathway by orthology. The organism may not use every step.
Class: Metabolism > Lipid metabolism

[Reactions]
* Digalactosylceramide => Galactosylceramide. Digalactosylceramide + H2O <=> Galactosylceramide + D-Galactose (R04019, EC 3.2.1.22). Catalysed by alpha-galactosidase: A9174_12605, A9174_12630; alpha-galactosidase: A9174_10780.
* alpha-D-Galactosyl-(1->4)-beta-D-galactosyl-(1->4)-beta-D-glucosyl-(1<->1)-ceramide => Lactosylceramide. alpha-D-Galactosyl-(1->4)-beta-D-galactosyl-(1->4)-beta-D-glucosyl-(1<->1)-ceramide + H2O <=> D-Galactose + Lactosylceramide (R03618, EC 3.2.1.22). Catalysed by alpha-galactosidase: A9174_12605, A9174_12630; alpha-galactosidase: A9174_10780.

[Other genes on the map]
* A9174_33360: ceramide glucosyltransferase [K29114; EC 2.4.1.-]
